Phosphatidylethanolamine biosynthesis in Magnetospirillum gryphiswaldense MSR-1

Class: Phospholipid metabolism. Proteins placed by automatic annotation (unreviewed entries).

Sub-pathway: phosphatidylethanolamine from CDP-diacylglycerol
Step 2 of 2: phosphatidylserine decarboxylase (EC 4.1.1.65). Genes: psd (MGMSRv2__4104, V6F798)
  a 1,2-diacyl-sn-glycero-3-phospho-L-serine + H(+) = a 1,2-diacyl-sn-glycero-3-phosphoethanolamine + CO2 [RHEA:20828]
